L-threonine biosynthesis in Cryobacterium adonitolivorans

Class: Amino-acid biosynthesis. Proteins placed by automatic annotation (unreviewed entries).

Sub-pathway: L-threonine from L-aspartate
Step 1 of 5: aspartate kinase (EC 2.7.2.4). Genes: E3O42_03295 (A0A4R8WE05)
  L-aspartate + ATP = 4-phospho-L-aspartate + ADP [RHEA:23776]
Step 2 of 5: aspartate-semialdehyde dehydrogenase (EC 1.2.1.11). Genes: asd (E3O42_03290, A0A4R8WA69)
  L-aspartate 4-semialdehyde + phosphate + NADP(+) = 4-phospho-L-aspartate + NADPH + H(+) [RHEA:24284]
Step 3 of 5: homoserine dehydrogenase (EC 1.1.1.3). Genes: E3O42_13230 (A0A4R8W589)
  L-homoserine + NAD(+) = L-aspartate 4-semialdehyde + NADH + H(+) [RHEA:15757]
  L-homoserine + NADP(+) = L-aspartate 4-semialdehyde + NADPH + H(+) [RHEA:15761]
Step 4 of 5: homoserine kinase (EC 2.7.1.39). Genes: thrB (E3O42_13220, A0A4R8W1S2)
  L-homoserine + ATP = O-phospho-L-homoserine + ADP + H(+) [RHEA:13985]
Step 5 of 5: threonine synthase (EC 4.2.3.1). Genes: E3O42_13225 (A0A4R8W366)
  O-phospho-L-homoserine + H2O = L-threonine + phosphate [RHEA:10840]
